A KEGG organism pathway
Organism: Rubinisphaera brasiliensis (Prokaryotes > Bacteria > Planctomycetota > Rubinisphaera)
Derived from the reference map by orthology, which does not show that the pathway is active here.

Reaction sequence 1 (genes listed for only part of it)
Step 1: Hydroxyproline <=> cis-4-Hydroxy-D-proline (R03296, EC 5.1.1.8). Catalysed by 4-hydroxyproline epimerase: Plabr_3242.
Step 2: cis-4-Hydroxy-D-proline => 1-Pyrroline-4-hydroxy-2-carboxylate. Reaction R11428. No gene is listed for this step.
Step 3: 1-Pyrroline-4-hydroxy-2-carboxylate => 2,5-Dioxopentanoate. 1-Pyrroline-4-hydroxy-2-carboxylate + H2O <=> 2,5-Dioxopentanoate + Ammonia (R02280, EC 3.5.4.22). Catalysed by 1-pyrroline-4-hydroxy-2-carboxylate deaminase: Plabr_1927.
Step 4: 2,5-Dioxopentanoate => 2-Oxoglutarate. 2,5-Dioxopentanoate + NADP+ + H2O <=> 2-Oxoglutarate + NADPH + H+ (R00264, EC 1.2.1.26). Catalysed by 2,5-dioxopentanoate dehydrogenase: Plabr_4385.

Further reactions
- D-Alanine => D-Alanyl-D-alanine. ATP + 2 D-Alanine <=> ADP + Orthophosphate + D-Alanyl-D-alanine (R01150, EC 6.3.2.4). Catalysed by D-alanine-D-alanine ligase: Plabr_2559, Plabr_4555, Plabr_4556.
- D-Glutamine => D-Glutamate. D-Glutamine + H2O <=> D-Glutamate + Ammonia (R01579, EC 3.5.1.2). Catalysed by phosphoribosylformylglycinamidine synthase subunit PurQ / glutaminase: Plabr_3961.
- D-Glutamate => UDP-N-acetylmuramoyl-L-alanyl-D-glutamate. ATP + UDP-N-acetylmuramoyl-L-alanine + D-Glutamate <=> ADP + Orthophosphate + UDP-N-acetylmuramoyl-L-alanyl-D-glutamate (R02783, EC 6.3.2.9). Catalysed by UDP-N-acetylmuramoylalanine--D-glutamate ligase: Plabr_0268.
- D-Glutamate => N-Acetyl-D-glutamate. D-Glutamate + Acetyl-CoA <=> N-Acetyl-D-glutamate + CoA (R13096, EC 2.3.1.-). Catalysed by D-glutamate N-acetyltransferase: Plabr_4264.
- N-Acetyl-D-glutamate <=> N-Acetyl-L-glutamate (R13097, EC 5.1.1.25). Catalysed by L-Ala-D/L-Glu epimerase / N-acetyl-D-glutamate racemase: Plabr_4265.
- D-Phenylalanine => Phenylpyruvate. D-Phenylalanine + H2O + Quinone <=> Phenylpyruvate + Ammonia + Hydroquinone (R01374, EC 1.4.5.1). Catalysed by D-amino-acid dehydrogenase: Plabr_0080.
- LL-2,6-Diaminoheptanedioate <=> meso-2,6-Diaminoheptanedioate (R02735, EC 5.1.1.7). Catalysed by diaminopimelate epimerase: Plabr_4638.
- meso-2,6-Diaminoheptanedioate => L-Lysine. meso-2,6-Diaminoheptanedioate <=> L-Lysine + CO2 (R00451, EC 4.1.1.20). Catalysed by diaminopimelate decarboxylase: Plabr_4728.

Name of this pathway: D-Amino acid metabolism - Rubinisphaera brasiliensis
KEGG pathway pbs00470
Class: Metabolism > Metabolism of other amino acids
